Protein biosynthesis > organelle machinery > mitochondrial ribosome biogenesis > small ribosomal subunit proteome > component bS18m
Physcomitrium patens, MapMan bin assignment (MapMan store resource 542)

Identifier: 17.6.1.3.17
Parent bin: Protein biosynthesis > organelle machinery > mitochondrial ribosome biogenesis > small ribosomal subunit proteome

Genes assigned to this bin (1):
- pp3c9_1670v3.1
